Organism: Cenchrus purpureus
Source: MapMan bin assignment (PLAZA 5.0)

CAK kinase module (6):
GWHGAORA019555, GWHGAORA017186, GWHGAORA002859, GWHGAORA053429, GWHGAORA037826, GWHGAORA051021

Core module (25):
GWHGAORA037690 GWHGAORA058166 GWHGAORA022327 GWHGAORA002724 GWHGAORA020720 GWHGAORA039692 GWHGAORA004687 GWHGAORA013113 GWHGAORA050582 GWHGAORA004777 GWHGAORA015144 GWHGAORA063642 GWHGAORA004686 GWHGAORA019986 GWHGAORA020665 GWHGAORA044416 GWHGAORA032008 GWHGAORA039431 GWHGAORA004577 GWHGAORA039693 GWHGAORA062274 GWHGAORA058133 GWHGAORA013128 GWHGAORA015119 GWHGAORA044436

MapMan bin: DNA damage response > nucleotide excision repair (NER) > multi-functional TFIIh complex
Identifier: 14.6.3
Parent bin: DNA damage response > nucleotide excision repair (NER)
Child terms with annotated genes: DNA damage response > nucleotide excision repair (NER) > multi-functional TFIIh complex > CAK kinase module (6); DNA damage response > nucleotide excision repair (NER) > multi-functional TFIIh complex > core module (25)
